A KEGG organism pathway
Organism: Laccaria bicolor (Eukaryotes > Fungi > Basidiomycetes > Agaricomycetes)
Projected from a reference pathway through KEGG orthologs, so not all of it need apply to this organism.

Genes
* LACBIDRAFT_186716: ubiquitin [K08770]
* LACBIDRAFT_192623: ubiquitin [K08770]
* LACBIDRAFT_234612: ubiquitin [K02927]
* LACBIDRAFT_238699: hypothetical protein [K02927]
* LACBIDRAFT_238685: ubiquitin [K02977]
* LACBIDRAFT_253518: ubiquitin [K02977]
* LACBIDRAFT_290725: ubiquitin-40S ribosomal protein S31 fusion protein [K02977]
* LACBIDRAFT_171030: hypothetical protein [K03178; EC 6.2.1.45]
* LACBIDRAFT_309256: hypothetical protein [K10684; EC 6.2.1.45]
* LACBIDRAFT_241099: hypothetical protein [K10685; EC 6.2.1.45]
* LACBIDRAFT_188073: hypothetical protein [K10686; EC 6.2.1.64]
* LACBIDRAFT_180175: hypothetical protein [K10573; EC 2.3.2.23]
* LACBIDRAFT_172905: hypothetical protein [K06688; EC 2.3.2.23]
* LACBIDRAFT_294356: hypothetical protein [K06689; EC 2.3.2.23]
* LACBIDRAFT_293928: hypothetical protein [K10575; EC 2.3.2.23]
* LACBIDRAFT_190123: hypothetical protein [K04555; EC 2.3.2.23]
* LACBIDRAFT_183149: hypothetical protein [K10576; EC 2.3.2.23]
* LACBIDRAFT_187883: hypothetical protein [K10577]
* LACBIDRAFT_252050: hypothetical protein [K04554; EC 2.3.2.23]
* LACBIDRAFT_191873: hypothetical protein [K04649; EC 2.3.2.23]
* LACBIDRAFT_181297: hypothetical protein [K10579; EC 2.3.2.34]
* LACBIDRAFT_174313: hypothetical protein [K10580; EC 2.3.2.23]
* LACBIDRAFT_301015: hypothetical protein [K10581; EC 2.3.2.24]
* LACBIDRAFT_242784: hypothetical protein [K10688; EC 2.3.2.23, 2.3.2.25]
* LACBIDRAFT_191364: hypothetical protein [K10589; EC 2.3.2.26]
* LACBIDRAFT_176411: hypothetical protein [K10590; EC 2.3.2.26]
* LACBIDRAFT_247319: hypothetical protein [K10591; EC 2.3.2.26]
* LACBIDRAFT_309180: hypothetical protein [K10591; EC 2.3.2.26]
* LACBIDRAFT_313667: hypothetical protein [K10592; EC 2.3.2.26]
* LACBIDRAFT_245367: hypothetical protein [K10597; EC 2.3.2.27]
* LACBIDRAFT_300974: hypothetical protein [K10598; EC 5.2.1.8]
* LACBIDRAFT_170847: hypothetical protein [K10599; EC 2.3.2.27]
* LACBIDRAFT_300609: hypothetical protein [K04706; EC 2.3.2.-]
* LACBIDRAFT_296492: hypothetical protein [K10601; EC 2.3.2.27]
* LACBIDRAFT_317013: hypothetical protein [K03868; EC 2.3.2.32]
* LACBIDRAFT_245059: hypothetical protein [K03347]
* LACBIDRAFT_192726: hypothetical protein [K03094]
* LACBIDRAFT_381315: hypothetical protein [K10259]
* LACBIDRAFT_245866: hypothetical protein [K03360]
* LACBIDRAFT_311600: hypothetical protein [K03360]
* LACBIDRAFT_318989: hypothetical protein [K03872]
* LACBIDRAFT_294249: hypothetical protein [K03869]
* LACBIDRAFT_237655: hypothetical protein [K10609]
* LACBIDRAFT_309027: hypothetical protein [K10610]
* LACBIDRAFT_313118: hypothetical protein [K03358]
* LACBIDRAFT_236364: hypothetical protein [K03349]
* LACBIDRAFT_311479: hypothetical protein [K03363]
* LACBIDRAFT_315993: hypothetical protein [K03350]
* LACBIDRAFT_305954: hypothetical protein [K03352]
* LACBIDRAFT_316440: hypothetical protein [K03355]
* LACBIDRAFT_297341: hypothetical protein [K03357]

The pathway described above: Ubiquitin mediated proteolysis - Laccaria bicolor
KEGG pathway lbc04120
Class: Genetic Information Processing > Folding, sorting and degradation
